A KEGG organism pathway
Organism: Bacillus licheniformis ATCC 14580 (Prokaryotes > Bacteria > Bacilli > Bacillus)
Derived from the reference map by orthology, which does not show that the pathway is active here.

[Genes]
lchAA (BL01726): lichenysin synthetase A [K15654]
lchAB (BL01727): lichenysin synthetase B [K15655]
lchAC (BL01728): lichenysin synthetase C [K15656]

The pathway described above: Nonribosomal peptide structures - Bacillus licheniformis ATCC 14580
KEGG pathway bli01054
Class: Metabolism > Metabolism of terpenoids and polyketides
